Glycolysis in Aquicella lusitana

Class: Carbohydrate degradation. Proteins placed by automatic annotation (unreviewed entries).

Sub-pathway: D-glyceraldehyde 3-phosphate and glycerone phosphate from D-glucose
Step 2 of 4: glucose-6-phosphate isomerase (EC 5.3.1.9). Genes: pgi (C8D86_10552, A0A370GS50)
  alpha-D-glucose 6-phosphate = beta-D-fructose 6-phosphate [RHEA:11816]
Step 3 of 4: diphosphate--fructose-6-phosphate 1-phosphotransferase (EC 2.7.1.90). Genes: pfp (C8D86_12611, A0A370G9Y9)
  beta-D-fructose 6-phosphate + diphosphate = beta-D-fructose 1,6-bisphosphate + phosphate + H(+) [RHEA:13613]
Step 4 of 4: fructose-bisphosphate aldolase (EC 4.1.2.13). Genes: C8D86_1021 (A0A370H0T1)
  beta-D-fructose 1,6-bisphosphate = D-glyceraldehyde 3-phosphate + dihydroxyacetone phosphate [RHEA:14729]

Sub-pathway: D-glyceraldehyde 3-phosphate from glycerone phosphate
Step 1 of 1: triose-phosphate isomerase (EC 5.3.1.1). Genes: tpiA (C8D86_10454, A0A370GTW8)
  D-glyceraldehyde 3-phosphate = dihydroxyacetone phosphate [RHEA:18585]

Sub-pathway: pyruvate from D-glyceraldehyde 3-phosphate
Step 2 of 5: phosphoglycerate kinase (EC 2.7.2.3). Genes: pgk (C8D86_10984, A0A370GLG0)
  (2R)-3-phosphoglycerate + ATP = (2R)-3-phospho-glyceroyl phosphate + ADP [RHEA:14801]
Step 3 of 5: phosphoglycerate mutase (2,3-diphosphoglycerate-dependent) (EC 5.4.2.11); phosphoglycerate mutase (2,3-diphosphoglycerate-independent) (EC 5.4.2.12). Genes: gpmI (C8D86_11832, A0A370GF24)
  (2R)-2-phosphoglycerate = (2R)-3-phosphoglycerate [RHEA:15901]
Step 4 of 5: phosphopyruvate hydratase (EC 4.2.1.11). Genes: eno (C8D86_12618, A0A370G9J1)
  (2R)-2-phosphoglycerate = phosphoenolpyruvate + H2O [RHEA:10164]
Step 5 of 5: pyruvate kinase (EC 2.7.1.40). Genes: C8D86_10985 (A0A370GRM6)
  pyruvate + ATP = phosphoenolpyruvate + ADP + H(+) [RHEA:18157]
